Purine nucleoside salvage in endosymbiont of Escarpia spicata

Class: Purine metabolism. Proteins placed by automatic annotation (unreviewed entries).

Member: S-methyl-5'-thioinosine phosphorylase (EC 2.4.2.44). Genes: DIZ78_08795 (A0A370DMY0)
  S-methyl-5'-thioinosine + phosphate = 5-(methylsulfanyl)-alpha-D-ribose 1-phosphate + hypoxanthine [RHEA:30643]
